Pathway: Histidine metabolism - Solicola gregarius
KEGG pathway sgrg00340
Organism: Solicola gregarius (Prokaryotes > Bacteria > Actinomycetota > Solicola)
Genes are placed on KEGG's reference pathway by orthology. The organism may not use every step.
Class: Metabolism > Amino acid metabolism

Histidine biosynthesis, PRPP => histidine (module M00026, complete in this genome)
Step 1: 5-Phospho-alpha-D-ribose 1-diphosphate <=> 1-(5-Phospho-D-ribosyl)-ATP. 1-(5-Phospho-D-ribosyl)-ATP + Diphosphate <=> ATP + 5-Phospho-alpha-D-ribose 1-diphosphate (R01071, EC 2.4.2.17). Catalysed by ATP phosphoribosyltransferase: hisG (L0C25_22390).
Step 2: 1-(5-Phospho-D-ribosyl)-ATP => Phosphoribosyl-AMP. 1-(5-Phospho-D-ribosyl)-ATP + H2O <=> Phosphoribosyl-AMP + Diphosphate (R04035, EC 3.6.1.31). Catalysed by phosphoribosyl-ATP pyrophosphohydrolase: L0C25_22395.
Step 3: Phosphoribosyl-AMP => 5-(5-Phospho-D-ribosylaminoformimino)-1-(5-phosphoribosyl)-imidazole-4-carboxamide. Phosphoribosyl-AMP + H2O <=> 5-(5-Phospho-D-ribosylaminoformimino)-1-(5-phosphoribosyl)-imidazole-4-carboxamide (R04037, EC 3.5.4.19). Catalysed by phosphoribosyl-AMP cyclohydrolase: hisI (L0C25_22915).
Step 4: 5-(5-Phospho-D-ribosylaminoformimino)-1-(5-phosphoribosyl)-imidazole-4-carboxamide <=> N-(5'-Phospho-D-1'-ribulosylformimino)-5-amino-1-(5''-phospho-D-ribosyl)-4-imidazolecarboxamide (R04640, EC 5.3.1.16). Catalysed by phosphoribosyl isomerase A: priA (L0C25_22950).
Step 5: N-(5'-Phospho-D-1'-ribulosylformimino)-5-amino-1-(5''-phospho-D-ribosyl)-4-imidazolecarboxamide => D-erythro-1-(Imidazol-4-yl)glycerol 3-phosphate. N-(5'-Phospho-D-1'-ribulosylformimino)-5-amino-1-(5''-phospho-D-ribosyl)-4-imidazolecarboxamide + L-Glutamine <=> D-erythro-1-(Imidazol-4-yl)glycerol 3-phosphate + 1-(5'-Phosphoribosyl)-5-amino-4-imidazolecarboxamide + L-Glutamate (R04558, EC 4.3.2.10). Catalysed by imidazole glycerol-phosphate synthase subunit HisF: hisF (L0C25_22930); imidazole glycerol-phosphate synthase subunit HisH: hisH (L0C25_22955).
Step 6: D-erythro-1-(Imidazol-4-yl)glycerol 3-phosphate => 3-(Imidazol-4-yl)-2-oxopropyl phosphate. D-erythro-1-(Imidazol-4-yl)glycerol 3-phosphate <=> 3-(Imidazol-4-yl)-2-oxopropyl phosphate + H2O (R03457, EC 4.2.1.19). Catalysed by imidazoleglycerol-phosphate dehydratase: hisB (L0C25_22960).
Step 7: 3-(Imidazol-4-yl)-2-oxopropyl phosphate <=> L-Histidinol phosphate. L-Histidinol phosphate + 2-Oxoglutarate <=> 3-(Imidazol-4-yl)-2-oxopropyl phosphate + L-Glutamate (R03243, EC 2.6.1.9). Catalysed by histidinol-phosphate aminotransferase: hisC (L0C25_08730), L0C25_22965.
Step 8: L-Histidinol phosphate => L-Histidinol. L-Histidinol phosphate + H2O <=> L-Histidinol + Orthophosphate (R03013, EC 3.1.3.15). Catalysed by histidinol-phosphatase: L0C25_02935.
Step 9: L-Histidinol => L-Histidinal. L-Histidinol + NAD+ <=> L-Histidinal + NADH + H+ (R03012, EC 1.1.1.23). Catalysed by histidinol dehydrogenase: hisD (L0C25_22970).
Step 10: L-Histidinal => L-Histidine. L-Histidinal + H2O + NAD+ <=> L-Histidine + NADH + H+ (R01163, EC 1.1.1.23). Catalysed by histidinol dehydrogenase: hisD.

Histidine degradation, histidine => N-formiminoglutamate => glutamate (module M00045, partly present)
Step 1: L-Histidine => Urocanate. L-Histidine <=> Urocanate + Ammonia (R01168, EC 4.3.1.3). Catalysed by histidine ammonia-lyase: hutH (L0C25_08380).
Step 2: Urocanate => 4-Imidazolone-5-propanoate. 4-Imidazolone-5-propanoate <=> Urocanate + H2O (R02914, EC 4.2.1.49). Catalysed by urocanate hydratase: L0C25_08375.
Step 3: 4-Imidazolone-5-propanoate => N-Formimino-L-glutamate. 4-Imidazolone-5-propanoate + H2O <=> N-Formimino-L-glutamate (R02288, EC 3.5.2.7). Catalysed by imidazolonepropionase: hutI (L0C25_08345).
Step 4: N-Formimino-L-glutamate => N-Formyl-L-glutamate. Reaction R02286. No gene is listed for this step.
Step 5: N-Formyl-L-glutamate => L-Glutamate. Reaction R00525. No gene is listed for this step.

Further reactions
- Imidazole-4-acetaldehyde => Imidazole-4-acetate. Imidazole-4-acetaldehyde + NAD+ + H2O <=> Imidazole-4-acetate + NADH + H+ (R04065, EC 1.2.1.3). Catalysed by aldehyde dehydrogenase (NAD+): L0C25_09380, L0C25_15665.
- N-Methylhistamine => Methylimidazole acetaldehyde. N-Methylhistamine + H2O + Oxygen <=> Methylimidazole acetaldehyde + Ammonia + Hydrogen peroxide (R04674, EC 1.4.3.4). Catalysed by monoamine oxidase: L0C25_08145, L0C25_09255.

Modules complete in this genome
- Histidine biosynthesis, PRPP => histidine (M00026)
